MapMan bin: Enzyme classification > EC_1 oxidoreductases > EC_1.2 oxidoreductase acting on aldehyde or oxo group of donor
Species: Brassica napus
Database: MapMan bin assignment (PLAZA 5.0)
Identifier: 50.1.2
Parent bin: Enzyme classification > EC_1 oxidoreductases

Genes assigned to this bin (16):
C03p80210 C08p07350 A05p21610 A08p06380 C01p02690 C03p66850 A02p34650 A08p22130 C05p60610 A03p64140 C01p04560 A01p04190 A05p41390 A01p02490 C05p36350 C07p61610
